Vesicle trafficking > post-Golgi trafficking > vesicle tethering > TRAPP-II complex-specific components > component TRAPPC13
Olea europaea, MapMan bin assignment (PLAZA 5.0)

Identifier: 22.3.4.6.4
Parent bin: Vesicle trafficking > post-Golgi trafficking > vesicle tethering > TRAPP-II complex-specific components

Genes assigned to this bin (1):
- Oeu053924.1
